488730.15 (emmamglass/ProbioticsAndWomensHealth): Drug metabolism - other enzymes
Organism: Burkholderia arboris
14 reactions and 13 genes.
The model file names no subsystems; reactions are grouped by the subsystem or pathway that their identifiers have in BiGG, VMH, KEGG or MetaCyc, so a group may be only a fragment of its pathway.
Identifiers like bdf:WI26_26460 are KEGG genes, often of other species, which seem to stand in for this genome's matching genes.

1. 5,6-dihydro-5-fluorouracil amidohydrolase, EC 3.5.2.2
   5-Fluorodihydrouracil + H2O <-> 2-Fluoro-3-ureidopropionic acid + H+  (cytosol)
   Genes: bdf:WI26_26460 or bcep:APZ15_33035

2. 5'-deoxy-5-fluorouridine:phosphate deoxy-alpha-D-ribosyltransferase, EC 2.4.2.4
   5-FU + 5-Deoxyribose-1-phosphate -> Doxifluridine + Phosphate  (cytosol)
   Genes: bsem:WJ12_18630

3. 5'-deoxy-5-fluorocytidine aminohydrolase, EC 3.5.4.5
   5'-Deoxy-5-fluorocytidine + H2O + H+ <-> Doxifluridine + NH3  (cytosol)
   Genes: bsem:WJ12_18625

4. 5-fluorodeoxyuridine:phosphate deoxy-alpha-D-ribosyltransferase, EC 2.4.2.4
   deoxyribose-1-phosphate + 5-FU -> Floxuridine + Phosphate  (cytosol)
   Genes: bsem:WJ12_18630

5. 6-Methylthiopurine 5'-Monophosphate Ribonucleotide:Diphosphate Phospho-D-Ribosyltransferase, EC 2.4.2.8
   PRPP + 6-Methylmercaptopurine <-> 6-Methylthioinosine-5'-monophosphate + PPi + H+  (cytosol)
   Genes: bsem:WJ12_02580

6. S-Adenosyl-L-Methionine:6-Thioinosine 5'-Monophosphate S-Methyltransferase, EC 2.1.1.67
   S-Adenosyl-L-methionine + 6-Thioinosine 5'-monophosphate <-> S-Adenosyl-homocysteine + H+ + 6-Methylthioinosine-5'-monophosphate  (cytosol)
   Genes: psr:PSTAA_2650

7. S-Adenosyl-L-Methionine:6-Thioguanosine Monophosphate S-Methyltransferase, EC 2.1.1.67
   S-Adenosyl-L-methionine + 6-Thioguanosine monophosphate <-> 6-Methylthioguanosine monophosphate + S-Adenosyl-homocysteine + H+  (cytosol)
   Genes: psr:PSTAA_2650

8. 6-Thioinosine 5'-Monophosphate:Diphosphate Phospho-D-Ribosyltransferase, EC 2.4.2.8
   Mercaptopurine + PRPP <-> 6-Thioinosine 5'-monophosphate + PPi + H+  (cytosol)
   Genes: bsem:WJ12_02580

9. 6-thioinosine 5'-monophosphate:NAD+ oxidoreductase, EC 1.1.1.205
   H2O + NAD + 6-Thioinosine 5'-monophosphate <-> 6-Thioxanthine 5'-monophosphate + NADH + H+  (cytosol)
   Genes: mmil:sm9_1399 or mok:Metok_0839 or tko:TK0194 or bcew:DM40_2628

10. 6-Thioxanthine 5'-Monophosphate:L-Glutamine Amido-Ligase (Amp-Forming), EC 6.3.5.2
   6-Thioxanthine 5'-monophosphate + H2O + ATP + L-Glutamine <-> 6-Thioguanosine monophosphate + PPi + AMP + L-Glutamate + 3 H+  (cytosol)
   Genes: bceo:I35_1986 or bstl:BBJ41_09940

11. 6-Thioguanosine Monophosphate:Diphosphate Phospho-D-Ribosyltransferase, EC 2.4.2.8
   Thioguanine + PRPP <-> 6-Thioguanosine monophosphate + PPi + H+  (cytosol)
   Genes: bsem:WJ12_02580

12. acetyl-CoA:acetylhydrazine N-acetyltransferase, EC 2.3.1.5
   Acetylhydrazine + Acetyl-CoA -> Diacetylhydrazine + CoA  (cytosol)
   Genes: mmal:CKJ54_02455

13. acetyl-CoA: isoniazid N-acetyltransferase, EC 2.3.1.5
   Isoniazid + Acetyl-CoA -> N-Acetylisoniazid + CoA  (cytosol)
   Genes: mmal:CKJ54_02455

14. S-Adenosyl-L-methionine:thiopurine S-methyltransferase, EC 2.1.1.67
   Thiopurine + S-Adenosyl-L-methionine -> Thiopurine S-methylether + S-Adenosyl-homocysteine + H+  (cytosol)
   Genes: psr:PSTAA_2650

Genes: bdf:WI26_26460, bcep:APZ15_33035, bsem:WJ12_18630, bsem:WJ12_02580, mmal:CKJ54_02455, bceo:I35_1986, bstl:BBJ41_09940, mmil:sm9_1399, mok:Metok_0839, tko:TK0194, bcew:DM40_2628, bsem:WJ12_18625, psr:PSTAA_2650